One subsystem of AGORA2 Bacteroides thetaiotaomicron VPI 5482, a genome-scale metabolic model of Bacteroides thetaiotaomicron VPI 5482, version 2.01: 10 reactions and 9 genes.

- dCMP + H2O + H+ → dUMP + Ammonium in the cytosol. dCMP deaminase irreversible, encoded by 6666666.58896.peg.4546.
- dUMP + H2O → Deoxyuridine + phosphate in the cytosol. 5-Nucleotidase (dUMP) (EC 3.1.3.5, 3.1.3.89), encoded by (6666666.58896.peg.1313 or 6666666.58896.peg.2611 or 6666666.58896.peg.2612) or 6666666.58896.peg.4264.
- (S)-dihydroorotate + NAD+ → H+ + NADH + Orotate in the cytosol. NAD dependent dihydoorotic acid dehydrogenase, encoded by 226186.12.903_10.peg or 226186.12.904_11.peg.
- dUTP + H2O → dUMP + H+ + Diphosphate in the cytosol. DUTP Diphosphatase (EC 3.6.1.-, 3.6.1.23, 3.6.1.9), encoded by 6666666.58896.peg.3699.
- H2O + UMP → phosphate + Uridine in the cytosol. 5-Nucleotidase (UMP) (EC 3.1.3.5), encoded by 6666666.58896.peg.1313 or 6666666.58896.peg.2611 or 6666666.58896.peg.2612.
- dCMP + H2O → Deoxycytidine + phosphate in the cytosol. 5-Nucleotidase (dCMP) (EC 3.1.3.5, 3.1.3.89), encoded by 6666666.58896.peg.1313 or 6666666.58896.peg.2611 or 6666666.58896.peg.2612.
- Deoxycytidine + H2O + H+ → Deoxyuridine + Ammonium in the cytosol. Deoxycytidine Deaminase (EC 3.5.4.5), encoded by 6666666.58896.peg.1640.
- CMP + H2O → Cytidine + phosphate in the cytosol. 5-Nucleotidase (CMP) (EC 3.1.3.5, 3.1.3.91), encoded by 6666666.58896.peg.1313 or 6666666.58896.peg.2611 or 6666666.58896.peg.2612.
- Cytidine + H2O + H+ → Ammonium + Uridine in the cytosol. Cytidine Deaminase (EC 3.5.4.5), encoded by 6666666.58896.peg.1640.
- dTMP + H2O → phosphate + Thymidine in the cytosol. 5-Nucleotidase (dTMP) (EC 3.1.3.35, 3.1.3.5, 3.1.3.89), encoded by 6666666.58896.peg.1313 or 6666666.58896.peg.2611 or 6666666.58896.peg.2612.

Subsystem: Pyrimidine catabolism